Organism: Octadecabacter temperatus. Proteins placed by automatic annotation (unreviewed entries).

Sub-pathway: D-alanine from L-alanine
Step 1 of 1: alanine racemase (EC 5.1.1.1). Genes: alr (OSB_20180, A0A0K0Y6S9)
  L-alanine = D-alanine [RHEA:20249]

Pathway: D-alanine biosynthesis (amino-acid biosynthesis) in Octadecabacter temperatus.
